Vesicle trafficking > Golgi-ER retrograde trafficking > vesicle tethering > COG tethering complex > component COG4
Citrus clementina, MapMan bin assignment (PLAZA 5.0)

Identifier: 22.2.3.1.4
Parent bin: Vesicle trafficking > Golgi-ER retrograde trafficking > vesicle tethering > COG tethering complex

Genes assigned to this bin (1):
- LOC18049240 (conserved oligomeric Golgi complex subunit 4)
